Organism: Mobilicoccus pelagius NBRC 104925. Proteins placed by automatic annotation (unreviewed entries).

Sub-pathway: glycine from L-serine
Step 1 of 1: glycine hydroxymethyltransferase (EC 2.1.2.1). Genes: glyA (MOPEL_023_00090, H5UPL1)
  (6R)-5,10-methylene-5,6,7,8-tetrahydrofolate + glycine + H2O = (6S)-5,6,7,8-tetrahydrofolate + L-serine [RHEA:15481]

Pathway: glycine biosynthesis (amino-acid biosynthesis) in Mobilicoccus pelagius NBRC 104925.
